TRNA-queuosine biosynthesis in Kosmotoga arenicorallina S304

Class: tRNA modification. Proteins placed by automatic annotation (unreviewed entries).

Member: preQ1 synthase (EC 1.7.1.13). Genes: queF (AT15_02360, A0A182C7N9)
  7-aminomethyl-7-carbaguanine + 2 NADP(+) = 7-cyano-7-carbaguanine + 2 NADPH + 3 H(+) [RHEA:13409]
Member: tRNA-guanosine(34) preQ1 transglycosylase (EC 2.4.2.29). Genes: tgt (AT15_01420, A0A176JZY9)
  7-aminomethyl-7-carbaguanine + guanosine(34) in tRNA = 7-aminomethyl-7-carbaguanosine(34) in tRNA + guanine [RHEA:24104]
Member: S-adenosylmethionine:tRNA ribosyltransferase-isomerase (EC 2.4.99.17). Genes: queA (AT15_00675, A0A176K0R7)
  7-aminomethyl-7-carbaguanosine(34) in tRNA + S-adenosyl-L-methionine = epoxyqueuosine(34) in tRNA + adenine + L-methionine + 2 H(+) [RHEA:32155]
Member: epoxyqueuosine reductase (EC 1.17.99.6). Genes: AT15_03620 (A0A182C835)
  epoxyqueuosine(34) in tRNA + AH2 = queuosine(34) in tRNA + A + H2O [RHEA:32159]
